Novobiocin biosynthesis - Microbacterium invictum
KEGG pathway minv00401
Organism: Microbacterium invictum (Prokaryotes > Bacteria > Actinomycetota > Microbacterium)
The steps and any description are KEGG's general ones. This genome's genes are matched to them by orthology.
Class: Metabolism > Biosynthesis of other secondary metabolites

[Reactions]
  L-Tyrosine <=> 3-(4-Hydroxyphenyl)pyruvate. L-Tyrosine + 2-Oxoglutarate <=> 3-(4-Hydroxyphenyl)pyruvate + L-Glutamate (R00734, EC 2.6.1.1, 2.6.1.9). Catalysed by aspartate aminotransferase: T9R20_05190; histidinol-phosphate aminotransferase: T9R20_11250, T9R20_16605.
  Prephenate => 3-(4-Hydroxyphenyl)pyruvate. Prephenate + NAD+ <=> 3-(4-Hydroxyphenyl)pyruvate + CO2 + NADH + H+ (R01728, EC 1.3.1.12). Catalysed by prephenate dehydrogenase: T9R20_11020.
